Organism: Pseudobutyrivibrio xylanivorans DSM 14809. Proteins placed by automatic annotation (unreviewed entries).

Other members. Genes: SAMN02745725_03022 (A0A1M6L4U0)

Pathway: alginate biosynthesis (glycan biosynthesis) in Pseudobutyrivibrio xylanivorans DSM 14809.
